EMBL GEMs Massilia alkalitolerans DSM 17462: Lipopolysaccharide Biosynthesis / Recycling
Organism: Massilia alkalitolerans DSM 17462
58 reactions and 27 genes.
The model file names no subsystems; reactions are grouped by the subsystem or pathway that their identifiers have in BiGG, VMH, KEGG or MetaCyc, so a group may be only a fragment of its pathway.

- D-Arabinose 5-phosphate + H2O + Phosphoenolpyruvate → 3-Deoxy-D-manno-octulosonate 8-phosphate + Phosphate in the cytosol. 3-deoxy -D-manno-octulosonic -acid 8-phosphate synthase (EC 2.5.1.55), encoded by WP_027864311.1.
- H2O + 3-Deoxy-D-manno-octulosonate 8-phosphate → 3-Deoxy-D-manno-2-octulosonate + Phosphate in the cytosol. 3-deoxy-manno-octulosonate-8-phosphatase (EC 3.1.3.45), encoded by WP_027865739.1.
- CTP + 3-Deoxy-D-manno-2-octulosonate → CMP-3-deoxy-D-manno-octulosonate + Diphosphate in the cytosol. 3-deoxy-manno-octulosonate cytidylyltransferase (EC 2.7.7.38), encoded by WP_027864783.1.
- CMP-3-deoxy-D-manno-octulosonate + 2,3,2'3'-Tetrakis(beta-hydroxymyristoyl)-D-glucosaminyl-1,6-beta-D-glucosamine 1,4'-bisphosphate → CMP + H+ + KDO-lipid IV(A) in the cytosol. 3-deoxy-D-manno-octulosonic acid transferase (EC 2.4.99.12), encoded by WP_084416483.1.
- CMP-3-deoxy-D-manno-octulosonate + KDO-lipid IV(A) → CMP + H+ + KDO(2)-lipid IV(A) in the cytosol. 3-deoxy-D-manno-octulosonic acid transferase (EC 2.4.99.13), encoded by WP_084416483.1.
- Dodecanoyl-ACP (n-C12:0ACP) + KDO(2)-lipid IV(A) → Acyl carrier protein + KDO(2)-lipid IV(A) with laurate in the cytosol. Endotoxin Synthesis (lauroyl transferase) (EC 2.3.1.241), encoded by WP_027868188.1.
- (R)-3-Hydroxytetradecanoyl-[acyl-carrier protein] + UDP-N-acetyl-D-glucosamine ⇌ Acyl carrier protein + UDP-3-O-(3-hydroxytetradecanoyl)-N-acetylglucosamine in the cytosol. UDP-N-acetylglucosamine acyltransferase (EC 2.3.1.129), encoded by WP_027865296.1 or (WP_020653257.1 and WP_027865296.1).
- H2O + UDP-3-O-(3-hydroxytetradecanoyl)-N-acetylglucosamine → Acetate + UDP-3-O-(3-hydroxytetradecanoyl)-D-glucosamine in the cytosol. UDP-3-O-acetylglucosamine deacetylase (EC 3.5.1.108), encoded by WP_027867860.1.
- (R)-3-Hydroxytetradecanoyl-[acyl-carrier protein] + UDP-3-O-(3-hydroxytetradecanoyl)-D-glucosamine → Acyl carrier protein + H+ + UDP-2,3-bis(3-hydroxytetradecanoyl)glucosamine in the cytosol. UDP-3-O-(3-hydroxymyristoyl)glucosamine acyltransferase (EC 2.3.1.191), encoded by WP_027865298.1.
- 2,3-Bis(3-hydroxytetradecanoyl)-beta-D-glucosaminyl 1-phosphate + UDP-2,3-bis(3-hydroxytetradecanoyl)glucosamine → H+ + Lipid A Disaccharide + UDP in the cytosol. Lipid A disaccaride synthase (EC 2.4.1.182), encoded by WP_027865295.1.
- ATP + Lipid A Disaccharide → ADP + H+ + 2,3,2'3'-Tetrakis(beta-hydroxymyristoyl)-D-glucosaminyl-1,6-beta-D-glucosamine 1,4'-bisphosphate in the cytosol. Tetraacyldisaccharide 4'kinase (EC 2.7.1.130), encoded by WP_027864784.1.
- H2O + UDP-2,3-bis(3-hydroxytetradecanoyl)glucosamine → 2 H+ + 2,3-Bis(3-hydroxytetradecanoyl)-beta-D-glucosaminyl 1-phosphate + UMP in the cytosol. UDP-sugar hydrolase (EC 3.6.1.54), encoded by WP_027865071.1.
- KDO(2)-lipid IV(A) with laurate + Myristoyl-ACP (n-C14:0ACP) → Acyl carrier protein + KDO(2)-lipid (A) in the cytosol. Endotoxin Synthesis (myristoyl transferase) (EC 2.3.1.243), no gene assigned.
- ADP-L-glycero-D-manno-heptose + KDO(2)-lipid (A) → ADP + H+ + Heptosyl-kdo2-lipidA in the cytosol. Heptosyltransferase I (LPS core synthesis) (EC 2.4), encoded by WP_027867097.1 or WP_036214951.1.
- ADP-L-glycero-D-manno-heptose + Heptosyl-kdo2-lipidA → ADP + H+ + Heptosyl-heptosyl-kdo2-lipidA in the cytosol. Heptosyltransferase II (LPS core synthesis) (EC 2), encoded by WP_027866870.1 or WP_051306563.1.
- Heptosyl-heptosyl-kdo2-lipidA + UDPglucose → H+ + UDP + Glucosyl-heptosyl-heptosyl-kdo2-lipidA in the cytosol. Glucosyltransferase (LPS core synthesis) (glucosyl-(1->4Hep1)-heptosyl-(1->3)-heptosyl-(1->5)-kdo2-lipidA), no gene assigned.
- ADP-L-glycero-D-manno-heptose + Glucosyl-heptosyl-heptosyl-kdo2-lipidA → ADP + H+ + Heptosyl-glucosyl-heptosyl-heptosyl-kdo2-lipidA in the cytosol. Heptosyltransferase (LPS core synthesis) (heptosyl-(1->3Hep2)-glucosyl-(1->4Hep1)-heptosyl-(1->3)-heptosyl-(1->5)-kdo2-lipidA), no gene assigned.
- ATP [cytosol] + H2O [cytosol] + Heptosyl-glucosyl-heptosyl-heptosyl-kdo2-lipidA [cytosol] → ADP [cytosol] + H+ [cytosol] + Phosphate [cytosol] + Heptosyl-glucosyl-heptosyl-heptosyl-kdo2-lipidA [periplasm]. Geobacter metallireucens modelified lipid A transport via ABC system (periplasm), encoded by WP_084416293.1.
- Undecaprenyl phosphate-4-amino-4-deoxy-L-arabinose + Heptosyl-glucosyl-heptosyl-heptosyl-kdo2-lipidA → Undecaprenyl phosphate + 4-Amino-4-deoxy-L-arabinose modified core oligosaccharide lipid A (G. metallireducens, variant 1) in the periplasm. 4-amino-4-deoxy-L-arabinotransferase (LPS lipid A modification, periplasmic face of membrane)), no gene assigned.
- ATP [cytosol] + H2O [cytosol] + 4-Amino-4-deoxy-L-arabinose modified core oligosaccharide lipid A (G. metallireducens, variant 1) [periplasm] → ADP [cytosol] + H+ [cytosol] + Phosphate [cytosol] + 4-Amino-4-deoxy-L-arabinose modified core oligosaccharide lipid A (G. metallireducens, variant 1) [extracellular space]. G. metallireducens core lipid A transport via ABC system (periplasm to extracellular), no gene assigned.
- Undecaprenyl phosphate [periplasm] → Undecaprenyl phosphate [cytosol]. Undecaprenyl phosphate transport (cytoplasm to periplasm), no gene assigned.
- ATP + Heptosyl-heptosyl-kdo2-lipidA → ADP + H+ + Phospho-heptosyl-heptosyl-kdo2-lipidA in the cytosol. LPS heptose kinase I (LPS core synthesis), no gene assigned.
- ADP-L-glycero-D-manno-heptose + Phospho-heptosyl-heptosyl-kdo2-lipidA → ADP + H+ + Heptosyl-phospho-heptosyl-heptosyl-kdo2-lipidA in the cytosol. Heptosyltransferase III (LPS core synthesis), no gene assigned.
- ATP + Heptosyl-phospho-heptosyl-heptosyl-kdo2-lipidA → ADP + H+ + Phospho-heptosyl-phospho-heptosyl-heptosyl-kdo2-lipidA in the cytosol. LPS heptose kinase II (LPS core synthesis), no gene assigned.
- CMP-3-deoxy-D-manno-octulosonate + Phospho-heptosyl-phospho-heptosyl-heptosyl-kdo2-lipidA → CMP + H+ + Kdo-phospho-heptosyl-phospho-heptosyl-heptosyl-kdo2-lipidA in the cytosol. 3-deoxy-D-manno-octulosonic acid transferase III (LPS core biosynthesis), no gene assigned.
- DTDP-L-rhamnose + Kdo-phospho-heptosyl-phospho-heptosyl-heptosyl-kdo2-lipidA → DTDP + H+ + Inner core oligosaccharide lipid A (E coli) in the cytosol. Rhamnosyltransferase I (LPS core biosynthesis), no gene assigned.
- Inner core oligosaccharide lipid A (E coli) + UDPglucose → Glucosyl-inner core oligosaccharide lipid A + H+ + UDP in the cytosol. Glucosyltransferase I (LPS core synthesis), no gene assigned.
- Glucosyl-inner core oligosaccharide lipid A + UDPglucose → Galactosyl-glucosyl-inner core oligosaccharide lipid A + H+ + UDP in the cytosol. Galactosyltransferase I (LPS core synthesis), encoded by WP_084416368.1.
- Galactosyl-glucosyl-inner core oligosaccharide lipid A + UDPglucose → Glucosyl-galactosyl-glucosyl-inner core oligosaccharide lipid A + H+ + UDP in the cytosol. Glucosyltransferase II (LPS core synthesis), no gene assigned.
- Glucosyl-galactosyl-glucosyl-inner core oligosaccharide lipid A + UDPglucose → Glucosyl-glucosyl-galactosyl-glucosyl-inner core oligosaccharide lipid A + H+ + UDP in the cytosol. Glucosyltransferase III (LPS core synthesis), no gene assigned.
- ADP-L-glycero-D-manno-heptose + Glucosyl-glucosyl-galactosyl-glucosyl-inner core oligosaccharide lipid A → ADP + Core oligosaccharide lipid A + H+ in the cytosol. Heptosyltransferase IV (LPS core synthesis) (EC 2.4.1.56), no gene assigned.
- ATP [cytosol] + Core oligosaccharide lipid A [cytosol] + H2O [cytosol] → ADP [cytosol] + H+ [cytosol] + Phosphate [cytosol] + Core oligosaccharide lipid A [periplasm]. Core oligosaccharide lipid A transport via ABC system (periplasm), encoded by WP_027867942.1.
- Core oligosaccharide lipid A [periplasm] → Core oligosaccharide lipid A [extracellular space]. Core oligosaccharide lipid A transport via vector (periplasm to extracellular), no gene assigned.
- Core oligosaccharide lipid A + (O16 antigen)x4 undecaprenyl diphosphate → H+ + (O16 antigen)x4 core oligosaccharide lipid A + Undecaprenyl diphosphate in the periplasm. O16 anitgen (x4) ligase (periplasm), no gene assigned.
- (O16 antigen)x4 core oligosaccharide lipid A [periplasm] → (O16 antigen)x4 core oligosaccharide lipid A [extracellular space]. O16 antigen (x4) core oligosaccharide lipid A transport (periplasm to extracellular), no gene assigned.
- ATP [cytosol] + H2O [cytosol] + KDO(2)-lipid (A) [cytosol] → ADP [cytosol] + H+ [cytosol] + Phosphate [cytosol] + KDO(2)-lipid (A) [periplasm]. Lipid A transport via ABC system (periplasm), encoded by WP_027867942.1 or WP_084416293.1.
- KDO(2)-lipid (A) + Phosphatidylethanolamine (dihexadec-9enoyl, n-C16:1) → 1,2-Diacyl-sn-glycerol (dihexadec-9-enoyl, n-C16:1) + Phosphoethanolamine KDO(2)-lipid (A) in the periplasm. Phosphoethanolamine transferase (c-C16:1), encoded by WP_084416515.1.
- Phosphoethanolamine KDO(2)-lipid (A) [periplasm] → Phosphoethanolamine KDO(2)-lipid (A) [extracellular space]. Phosphoethanolamine lipid A transport via vector (periplasm to extracellular), no gene assigned.
- Cis-hexadec-9-enoyl-[acyl-carrier protein] (n-C16:1) + KDO(2)-lipid IV(A) → Acyl carrier protein + KDO(2)-lipid IV(A) with palmitoleoyl in the cytosol. Endotoxin Synthesis (palmitoleoyl ACP), encoded by WP_027868187.1.
- KDO(2)-lipid IV(A) with palmitoleoyl + Myristoyl-ACP (n-C14:0ACP) → Acyl carrier protein + Cold adapted KDO(2)-lipid (A) in the cytosol. Endotoxin Synthesis (myristoyl transferase), no gene assigned.
- ATP [cytosol] + H2O [cytosol] + Cold adapted KDO(2)-lipid (A) [cytosol] → ADP [cytosol] + H+ [cytosol] + Phosphate [cytosol] + Cold adapted KDO(2)-lipid (A) [periplasm]. Lipid (cold) A transport via ABC system (periplasm), encoded by WP_027867942.1.
- ATP [cytosol] + H2O [cytosol] + Cold adapted KDO(2)-lipid (A) [periplasm] → ADP [cytosol] + H+ [cytosol] + Phosphate [cytosol] + Cold adapted KDO(2)-lipid (A) [extracellular space]. Cold lipid A transport via ABC system (periplasm to extracellular), no gene assigned.
- Acetyl-CoA + Rhamanosyl-N-acetylglucosamyl-undecaprenyl diphosphate → O-acetyl-rhamanosyl-N-acetylglucosamyl-undecaprenyl diphosphate + CoA in the cytosol. Rhamanosyl-N-acetylglucosamyl-undecaprenyl diphosphate O-acetyltransferase (LPS O16 antigen biosynthesis), no gene assigned.
- O-acetyl-rhamanosyl-N-acetylglucosamyl-undecaprenyl diphosphate + UDPglucose → Glucosyl-O-acetyl-rhamanosyl-N-acetylglucosamyl-undecaprenyl diphosphate + H+ + UDP in the cytosol. Glucosyltransferase I (LPS O16 antigen biosynthesis), no gene assigned.
- Glucosyl-O-acetyl-rhamanosyl-N-acetylglucosamyl-undecaprenyl diphosphate + UDP-D-galacto-1,4-furanose → Galactofuranosyl-glucosyl-O-acetyl-rhamanosyl-N-acetylglucosamyl-undecaprenyl diphosphate + H+ + UDP in the cytosol. Galactofuranosyltransferase (LPS O16 antigen biosynthesis), no gene assigned.
- Galactofuranosyl-glucosyl-O-acetyl-rhamanosyl-N-acetylglucosamyl-undecaprenyl diphosphate + UDPglucose → H+ + O16 antigen undecaprenyl diphosphate + UDP in the cytosol. Glucosyltransferase II (LPS O16 antigen biosynthesis), no gene assigned.
- O16 antigen undecaprenyl diphosphate [cytosol] → O16 antigen undecaprenyl diphosphate [periplasm]. O16 antigen (flippase, cytoplasm to periplasm), no gene assigned.
- 2 O16 antigen undecaprenyl diphosphate → H+ + (O16 antigen)x2 undecaprenyl diphosphate + Undecaprenyl diphosphate in the periplasm. O16 antigen polymerase (periplasm), no gene assigned.
- (O16 antigen)x2 undecaprenyl diphosphate + O16 antigen undecaprenyl diphosphate → H+ + (O16 antigen)x3 undecaprenyl diphosphate + Undecaprenyl diphosphate in the periplasm. O16 antigen polymerase (periplasm), no gene assigned.
- (O16 antigen)x3 undecaprenyl diphosphate + O16 antigen undecaprenyl diphosphate → H+ + (O16 antigen)x4 undecaprenyl diphosphate + Undecaprenyl diphosphate in the periplasm. O16 antigen polymerase (periplasm), no gene assigned.
- Sedoheptulose 7-phosphate → D-Glycero-D-manno-heptose 7-phosphate in the cytosol. Sedoheptulose 7-phosphate isomerase (EC 5.3.1.28), encoded by WP_027866264.1 or WP_027866384.1.
- ATP + D-Glycero-D-manno-heptose 7-phosphate → ADP + D-Glycero-D-manno-heptose 1,7-bisphosphate + H+ in the cytosol. D-glycero-D-manno-heptose 7-phosphate kinase, encoded by WP_051306309.1.
- D-Glycero-D-manno-heptose 1,7-bisphosphate + H2O → D-Glycero-D-manno-heptose 1-phosphate + Phosphate in the cytosol. D-glycero-D-manno-heptose 1,7-bisphosphate phosphatase, encoded by WP_027866771.1.
- ATP + D-Glycero-D-manno-heptose 1-phosphate + H+ → ADP-D-glycero-D-manno-heptose + Diphosphate in the cytosol. D-glycero-D-manno-hepose 1-phosphate adenyltransferase (EC 2.7.7.70), encoded by WP_051306309.1.
- ADP-D-glycero-D-manno-heptose → ADP-L-glycero-D-manno-heptose in the cytosol. ADP-D-glycero-D-manno-heptose epimerase (EC 5.1.3.20), encoded by WP_027866869.1.
- NAD+ + UDP-D-glucuronate → CO2 + NADH + UDP-4-keto-pyranose in the cytosol. UDP-glucuronate C-4'' decarboxylase (EC 1.1.1.305), no gene assigned.
- L-Glutamate + UDP-4-keto-pyranose ⇌ 2-Oxoglutarate + Uridine 5''-diphospho-{beta}-4-deoxy-4-amino-L-arabinose in the cytosol. UDP-4''-ketopentose:UDP-4-amino-4-deoxy-L-arabinose aminotransferase (EC 2.6.1.87), encoded by WP_084416363.1.
- Undecaprenyl phosphate-4-amino-4-deoxy-L-arabinose [cytosol] → Undecaprenyl phosphate-4-amino-4-deoxy-L-arabinose [periplasm]. Transport (cytoplasm to periplasm), no gene assigned.